# Toll-like receptor signaling pathway - Sus scrofa (pig)
KEGG pathway ssc04620
Organism: Sus scrofa (pig) (Eukaryotes > Animals > Mammals > Artiodactyla)
Projected from a reference pathway through KEGG orthologs, so not all of it need apply to this organism.
Class: Organismal Systems > Immune system

Specific families of pattern recognition receptors are responsible for detecting microbial pathogens and generating innate immune responses. Toll-like receptors (TLRs) are membrane-bound receptors identified as homologs of Toll in Drosophila. Mammalian TLRs are expressed on innate immune cells, such as macrophages and dendritic cells, and respond to the membrane components of Gram-positive or Gram-negative bacteria. Pathogen recognition by TLRs provokes rapid activation of innate immunity by inducing production of proinflammatory cytokines and upregulation of costimulatory molecules. TLR signaling pathways are separated into two groups: a MyD88-dependent pathway that leads to the production of proinflammatory cytokines with quick activation of NF-{kappa}B and MAPK, and a MyD88-independent pathway associated with the induction of IFN-beta and IFN-inducible genes, and maturation of dendritic cells with slow activation of NF-{kappa}B and MAPK.

Interactions and regulation (reference wiring, genes placed by orthology)
* Key: -> activation, -| inhibition, => induced expression, =| repressed expression, --- binding, -+- dissociation, ..> indirect effect, -/- lost interaction, ... state change.
* TLR1 --- TLR2
* TLR2 -> RAC1; the complex of MYD88 + TOLLIP + TIRAP
* RAC1 -> PIK3CD group (PIK3CD, PIK3CA, PIK3CB, PIK3R3, PIK3R2, PIK3R1)
* PIK3CD group -> AKT1/AKT3/AKT2 (indirect effect)
* AKT1/AKT3/AKT2 -> NFKB1/RELA (indirect effect)
* NFKB1/RELA => TNF; IL1B2/IL1B; IL6; IL12A/IL12B; CXCL8; CCL5; CCL3L1/100515857 [CCL3]; CCL4
* LY96 --- TLR4
* TLR4 -> MYD88; TICAM2
* TICAM2 -> TICAM1
* TICAM1 -> TRAF3; the complex of TRAF6 + RIPK1
* the complex of TRAF6 + RIPK1 -> MAP3K7
* MAP3K7 -> IKBKB; MAP2K3/MAP2K6; MAP2K4/MAP2K7 (phosphorylation)
* IKBKB phosphorylates NFKBIA
* NFKBIA -| NFKB1/RELA
* MAP2K4/MAP2K7 phosphorylates MAPK8/MAPK10/MAPK9
* MAPK8/MAPK10/MAPK9 phosphorylates FOS/JUN
* FOS/JUN => TNF; IL1B2/IL1B; IL6; IL12A/IL12B; CXCL8; CCL5; CCL3L1/100515857 [CCL3]; CCL4
* MAP2K3/MAP2K6 phosphorylates MAPK12 group (MAPK12, MAPK14, MAPK13, MAPK11)
* MAPK12 group -> FOS/JUN
* TRAF3 -> the complex of TBK1 + IKBKE
* the complex of TBK1 + IKBKE -> IRF7; IRF3 (phosphorylation)
* IRF7 => IFNA1 group (IFNA1, IFN-ALPHA-8, 100153661 [IFNA], IFN-ALPHA-9, IFN-ALPHA-13, IFN-ALPHA-15, IFN-ALPHAOMEGA, IFN-ALPHA-5, IFN-ALPHA-16, 100153325 [IFNA], 100737904 [IFNA], IFN-ALPHA-17, IFN-ALPHA-10, 100156936 [IFNA], IFN-ALPHA-1); IFNB1
* IRF3 => CD40; CD80; CD86; IFNB1; CXCL10; CXCL11; CXCL9
* MYD88 -> the complex of IRAK1 + IRAK4; FADD
* FADD -> CASP8
* the complex of IRAK1 + IRAK4 -> TRAF6
* TRAF6 -> MAP3K7; IRF5
* IRF5 => TNF; IL1B2/IL1B; IL6; IL12A/IL12B; CXCL8; CCL5; CCL3L1/100515857 [CCL3]; IFNA1 group; IFNB1
* IRF5 is linked to CCL4 (relation type not given)
* TLR6 --- TLR2
* CD14 -> TLR4
* the complex of MYD88 + TIRAP -> TRAF6
* TAB1 --- TAB2; MAP3K7
* the complex of IKBKB + CHUK + IKBKG -> NFKB1
* TLR5 -> MYD88
* RIPK1 -| TRAF6
* MAP3K8 -| NFKB1
* MAP3K8 phosphorylates MAP2K1/MAP2K2
* MAP2K1/MAP2K2 phosphorylates MAPK1/MAPK3
* MAPK1/MAPK3 -> FOS/JUN
* TLR9 -> MYD88
* MYD88 -> IRAK1
* TLR3 -> TICAM1
* TLR7/TLR8 --- MYD88
* IRAK4 --- TRAF6
* IRAK4 -> IRAK1 (phosphorylation)
* IRAK1 -> IRF7 (phosphorylation)
* TRAF6 -> IRF7 (phosphorylation)
* SPP1 -> IRF7
* CHUK phosphorylates IRF7
* IFNA1 group -> IFNAR1/IFNAR2
* IFNAR1/IFNAR2 -> JAK1; TYK2
* TYK2 -> the complex of IRF9 + STAT2 + STAT1
* the complex of IRF9 + STAT2 + STAT1 => CXCL10; CXCL11
* JAK1 -> the complex of IRF9 + STAT2 + STAT1
* IFNB1 -> IFNAR1/IFNAR2
* STAT1 => CXCL9

Genes
* TLR1 (396607): toll-like receptor 1 precursor [K05398]
* TLR2 (396623): toll-like receptor 2 precursor [K10159]
* TLR6 (396621): toll-like receptor 6 [K10169]
* LBP (397303): lipopolysaccharide-binding protein precursor [K05399]
* CD14 (100037938): monocyte differentiation antigen CD14 precursor [K04391]
* LY96 (100125555): lymphocyte antigen 96 [K05400]
* TLR3 (100037937): toll-like receptor 3 precursor [K05401]
* TLR4 (399541): toll-like receptor 4 isoform 1 precursor [K10160]
* TLR5 (100144476): toll-like receptor 5 [K10168]
* TLR7 (100037296): toll-like receptor 7 precursor [K05404]
* TLR8 (397384): toll-like receptor 8 precursor [K10170]
* CTSK (397569): cathepsin K precursor [K01371; EC 3.4.22.38]
* TLR9 (397007): toll-like receptor 9 precursor [K10161]
* RAC1 (100627149): ras-related C3 botulinum toxin substrate 1 [K04392]
* PIK3CD (100518131): phosphatidylinositol 4,5-bisphosphate 3-kinase catalytic subunit delta isoform isoform X1 [K00922; EC 2.7.1.153]
* PIK3CA (100621789): phosphatidylinositol 4,5-bisphosphate 3-kinase catalytic subunit alpha isoform [K00922; EC 2.7.1.153]
* PIK3CB (100622559): phosphatidylinositol 4,5-bisphosphate 3-kinase catalytic subunit beta isoform isoform X1 [K00922; EC 2.7.1.153]
* PIK3R3 (100511937): phosphatidylinositol 3-kinase regulatory subunit gamma isoform X1 [K02649]
* PIK3R2 (100739510): phosphatidylinositol 3-kinase regulatory subunit beta [K02649]
* PIK3R1 (100623707): phosphatidylinositol 3-kinase regulatory subunit alpha isoform X2 [K02649]
* AKT1 (100126861): RAC-alpha serine/threonine-protein kinase [K04456; EC 2.7.11.1]
* AKT3 (100513811): RAC-gamma serine/threonine-protein kinase [K04456; EC 2.7.11.1]
* AKT2 (100127478): RAC-beta serine/threonine-protein kinase [K04456; EC 2.7.11.1]
* TOLLIP (100625123): toll-interacting protein [K05402]
* MYD88 (396646): myeloid differentiation primary response protein MyD88 [K04729]
* TIRAP (100514174): toll/interleukin-1 receptor domain-containing adapter protein [K05403]
* FADD (595129): FAS-associated death domain protein [K02373]
* CASP8 (595105): caspase-8 [K04398; EC 3.4.22.61]
* IRAK4 (100127166): interleukin-1 receptor-associated kinase 4 [K04733; EC 2.7.11.1]
* IRAK1 (396606): LOW QUALITY PROTEIN: interleukin-1 receptor-associated kinase 1 [K04730; EC 2.7.11.1]
* TRAF6 (396629): TNF receptor-associated factor 6 [K03175; EC 2.3.2.27]
* TAB1 (100153785): TGF-beta-activated kinase 1 and MAP3K7-binding protein 1 [K04403]
* TAB2 (100156182): TGF-beta-activated kinase 1 and MAP3K7-binding protein 2 isoform X1 [K04404]
* MAP3K7 (100135663): mitogen-activated protein kinase kinase kinase 7 [K04427; EC 2.7.11.25]
* IKBKG (100127355): NF-kappa-B essential modulator [K07210]
* CHUK (100135662): inhibitor of nuclear factor kappa-B kinase subunit alpha [K04467; EC 2.7.11.10]
* IKBKB (100101471): inhibitor of nuclear factor kappa-B kinase subunit beta [K07209; EC 2.7.11.10]
* NFKBIA (406188): NF-kappa-B inhibitor alpha [K04734]
* NFKB1 (751869): nuclear factor NF-kappa-B p105 subunit [K02580]
* RELA (100135665): transcription factor p65 [K04735]
* MAP3K8 (100622217): mitogen-activated protein kinase kinase kinase 8 isoform X3 [K04415; EC 2.7.11.25]
* MAP2K1 (100233191): dual specificity mitogen-activated protein kinase kinase 1 [K04368; EC 2.7.12.2]
* MAP2K2 (100525505): dual specificity mitogen-activated protein kinase kinase 2 [K04369; EC 2.7.12.2]
* MAPK1 (100153927): mitogen-activated protein kinase 1 [K04371; EC 2.7.11.24]
* MAPK3 (445013): mitogen-activated protein kinase 3 [K04371; EC 2.7.11.24]
* MAP2K3 (110256149): dual specificity mitogen-activated protein kinase kinase 3 isoform X1 [K04432; EC 2.7.12.2]
* MAP2K6 (100625946): dual specificity mitogen-activated protein kinase kinase 6 isoform X1 [K04433; EC 2.7.12.2]
* MAP2K4 (100520100): dual specificity mitogen-activated protein kinase kinase 4 isoform X2 [K04430; EC 2.7.12.2]
* MAP2K7 (100520418): dual specificity mitogen-activated protein kinase kinase 7 isoform X5 [K04431; EC 2.7.12.2]
* MAPK12 (574062): mitogen-activated protein kinase 12 [K04441; EC 2.7.11.24]
* MAPK14 (100156630): mitogen-activated protein kinase 14 isoform X1 [K04441; EC 2.7.11.24]
* MAPK13 (100155841): mitogen-activated protein kinase 13 isoform X1 [K04441; EC 2.7.11.24]
* MAPK11 (110260605): mitogen-activated protein kinase 11 isoform X1 [K04441; EC 2.7.11.24]
* MAPK8 (396610): mitogen-activated protein kinase 8 isoform X1 [K04440; EC 2.7.11.24]
* MAPK10 (100521736): mitogen-activated protein kinase 10 isoform X3 [K04440; EC 2.7.11.24]
* MAPK9 (396609): mitogen-activated protein kinase 9 isoform X4 [K04440; EC 2.7.11.24]
* JUN (396913): transcription factor AP-1 [K04448]
* FOS (100144486): proto-oncogene c-Fos [K04379]
* TNF (397086): tumor necrosis factor [K03156]
* IL1B2 (396565): interleukin 1, beta [K04519]
* IL1B (397122): interleukin-1 beta precursor [K04519]
* IL6 (399500): interleukin-6 precursor [K05405]
* IL12A (397053): interleukin-12 subunit alpha [K05406]
* IL12B (397076): interleukin-12 subunit beta precursor [K05425]
* CXCL8 (396880): interleukin-8 precursor [K10030]
* CCL5 (396613): C-C motif chemokine 5 precursor [K12499]
* CCL3L1 (494459): C-C motif chemokine 3-like 1 precursor [K05408]
* 100515857: C-C motif chemokine 3 [K05408]
* CCL4 (396668): C-C motif chemokine 4 precursor [K12964]
* TICAM2 (100520421): TIR domain-containing adapter molecule 2 [K05409]
* TICAM1 (100623776): TIR domain-containing adapter molecule 1 [K05842]
* RIPK1 (100524751): receptor-interacting serine/threonine-protein kinase 1 isoform X1 [K02861; EC 2.7.11.1]
* IRF5 (100515633): interferon regulatory factor 5 isoform X6 [K09446]
* IRF7 (100037289): interferon regulatory factor 7 [K09447]
* SPP1 (397087): osteopontin precursor [K06250]
* IKBKE (100519508): inhibitor of nuclear factor kappa-B kinase subunit epsilon isoform X1 [K07211; EC 2.7.11.10]
* TBK1 (100125828): serine/threonine-protein kinase TBK1 [K05410; EC 2.7.11.10]
* TRAF3 (100156979): TNF receptor-associated factor 3 isoform X1 [K03174]
* IRF3 (396656): interferon regulatory factor 3 [K05411]
* CD40 (397395): tumor necrosis factor receptor superfamily member 5 precursor [K03160]
* CD80 (397161): T-lymphocyte activation antigen CD80 precursor [K05412]
* CD86 (397441): T-lymphocyte activation antigen CD86 precursor [K05413]
* IFNA1 (397686): interferon alpha-1 precursor [K05414]
* IFN-ALPHA-8 (100153724): uncharacterized protein LOC100153724 precursor [K05414]
* 100153661: interferon alpha-14 precursor [K05414]
* IFN-ALPHA-9 (100157766): uncharacterized protein LOC100157766 precursor [K05414]
* IFN-ALPHA-13 (100152100): uncharacterized protein LOC100152100 precursor [K05414]
* IFN-ALPHA-15 (100152504): uncharacterized protein LOC100152504 precursor [K05414]
* IFN-ALPHAOMEGA (100310806): interferon-alphaomega precursor [K05414]
* IFN-ALPHA-5 (100303758): interferon, alpha 5 precursor [K05414]
* IFN-ALPHA-16 (100157735): uncharacterized protein LOC100157735 precursor [K05414]
* 100153325: interferon alpha-2 precursor [K05414]
* 100737904: interferon alpha-1-like [K05414]
* IFN-ALPHA-17 (100154938): uncharacterized protein LOC100154938 precursor [K05414]
* IFN-ALPHA-10 (100156561): interferon-alpha-10 precursor [K05414]
* 100156936: interferon alpha-11 precursor [K05414]
* IFN-ALPHA-1 (100157352): interferon-alpha-1 precursor [K05414]
* IFNB1 (445459): interferon beta precursor [K05415]
* IFNAR1 (396658): interferon alpha/beta receptor 1 precursor [K05130]
* IFNAR2 (100533555): interferon alpha/beta receptor 2 [K05131]
* JAK1 (397202): tyrosine-protein kinase JAK1 [K11217; EC 2.7.10.2]
* TYK2 (397363): non-receptor tyrosine-protein kinase TYK2 [K11219; EC 2.7.10.2]
* STAT1 (396655): signal transducer and activator of transcription 1 [K11220]
* STAT2 (396923): signal transducer and activator of transcription 2 [K11221]
* IRF9 (780415): interferon regulatory factor 9 [K04693]
* CXCL10 (494019): C-X-C motif chemokine 10 precursor [K12671]
* CXCL9 (100135681): C-X-C motif chemokine 9 precursor [K05416]
* CXCL11 (100169744): C-X-C motif chemokine 11 precursor [K12672]

Related pathways
* MAPK signaling pathway; Cytokine-cytokine receptor interaction; NF-kappa B signaling pathway; Ubiquitin mediated proteolysis; PI3K-Akt signaling pathway; Apoptosis; Complement and coagulation cascades; JAK-STAT signaling pathway

References
* Kawai T and Akira S. TLR signaling. Semin Immunol 19:24-32 (2007) doi:10.1016/j.smim.2006.12.004
* O'Neill LA and Bowie AG. The family of five: TIR-domain-containing adaptors in Toll-like receptor signalling. Nat Rev Immunol 7:353-64 (2007) doi:10.1038/nri2079
* Honda K and Taniguchi T. IRFs: master regulators of signalling by Toll-like receptors and cytosolic pattern-recognition receptors. Nat Rev Immunol 6:644-58 (2006) doi:10.1038/nri1900
* Uematsu S and Akira S. Toll-like receptors and Type I interferons. J Biol Chem 282:15319-23 (2007) doi:10.1074/jbc.R700009200
* Akira S et al. Pathogen recognition and innate immunity. Cell 124:783-801 (2006) doi:10.1016/j.cell.2006.02.015
* Yamamoto M et al. TIR domain-containing adaptors define the specificity of TLR signaling. Mol Immunol 40:861-8 (2004) doi:10.1016/j.molimm.2003.10.006
* Means TK et al. The Toll-like receptor 5 stimulus bacterial flagellin induces maturation and chemokine production in human dendritic cells. J Immunol 170:5165-75 (2003) doi:10.4049/jimmunol.170.10.5165
* Aderem A and Smith KD. A systems approach to dissecting immunity and inflammation. Semin Immunol 16:55-67 (2004) doi:10.1016/j.smim.2003.10.002
* Banerjee A and Gerondakis S. Coordinating TLR-activated signaling pathways in cells of the immune system. Immunol Cell Biol 85:420-4 (2007) doi:10.1038/sj.icb.7100098
* Loniewski KJ et al. Sensitivity of TLR4- and -7-induced NF kappa B1 p105-TPL2-ERK pathway to TNF-receptor-associated-factor-6 revealed by RNAi in mouse macrophages. Mol Immunol 44:3715-23 (2007) doi:10.1016/j.molimm.2007.04.002
* Arbibe L et al. Toll-like receptor 2-mediated NF-kappa B activation requires a Rac1-dependent pathway. Nat Immunol 1:533-40 (2000) doi:10.1038/82797
* Uematsu S and Akira S. Toll-like receptors and innate immunity. J Mol Med 84:712-25 (2006) doi:10.1007/s00109-006-0084-y
